EMBL GEMs Algoriella xinjiangensis XJ109: Sterol Biosynthesis
Organism: Algoriella xinjiangensis XJ109
3 reactions and 1 gene.
The model file names no subsystems; reactions are grouped by the subsystem or pathway that their identifiers have in BiGG, VMH, KEGG or MetaCyc, so a group may be only a fragment of its pathway.

1. Mevalonate kinase  atp, EC 2.7.1.36
   ATP + R Mevalonate → ADP + H+ + R 5 Phosphomevalonate  (cytosol)

2. Phosphomevalonate kinase, EC 2.7.4.2
   ATP + R 5 Phosphomevalonate → ADP + R 5 Diphosphomevalonate  (cytosol)

3. Diphosphomevalonate decarboxylase, EC 4.1.1.33
   ATP + R 5 Diphosphomevalonate → ADP + CO2 + Isopentenyl diphosphate + Phosphate  (cytosol)
   Genes: WP_092906641.1